Pathway: Glycine, serine and threonine metabolism - Ferroplasma acidarmanus
KEGG pathway fac00260
Organism: Ferroplasma acidarmanus (Prokaryotes > Archaea > Thermoplasmatota > Ferroplasma)
The steps and any description are KEGG's general ones. This genome's genes are matched to them by orthology.
Class: Metabolism > Amino acid metabolism

Threonine biosynthesis, aspartate => homoserine => threonine (module M00018, complete in this genome)
Step 1: L-Aspartate => 4-Phospho-L-aspartate. ATP + L-Aspartate <=> ADP + 4-Phospho-L-aspartate (R00480, EC 2.7.2.4). Catalysed by aspartate kinase: FACI_IFERC01G0216.
Step 2: 4-Phospho-L-aspartate => L-Aspartate 4-semialdehyde. L-Aspartate 4-semialdehyde + Orthophosphate + NADP+ <=> 4-Phospho-L-aspartate + NADPH + H+ (R02291, EC 1.2.1.11). Catalysed by aspartate-semialdehyde dehydrogenase: FACI_IFERC01G0217.
Step 3: L-Aspartate 4-semialdehyde <=> L-Homoserine. L-Homoserine + NAD+ <=> L-Aspartate 4-semialdehyde + NADH + H+ (R01773, EC 1.1.1.3). Catalysed by homoserine dehydrogenase: FACI_IFERC01G1367. Alternatively: L-Homoserine + NADP+ <=> L-Aspartate 4-semialdehyde + NADPH + H+ (R01775, EC 1.1.1.3). Catalysed by homoserine dehydrogenase: FACI_IFERC01G1367.
Step 4: L-Homoserine => O-Phospho-L-homoserine. ATP + L-Homoserine <=> ADP + O-Phospho-L-homoserine (R01771, EC 2.7.1.39). Catalysed by homoserine kinase: FACI_IFERC01G0922.
Step 5: O-Phospho-L-homoserine => L-Threonine. O-Phospho-L-homoserine + H2O <=> L-Threonine + Orthophosphate (R01466, EC 4.2.3.1). Catalysed by threonine synthase: FACI_IFERC01G0745, FACI_IFERC01G0827, FACI_IFERC01G1813.

Glycine cleavage system (module M00621, complete in this genome)
Step 1: Glycine + Lipoylprotein <=> [Protein]-S8-aminomethyldihydrolipoyllysine + CO2 (R03425, EC 1.4.4.2). Catalysed by glycine cleavage system P protein (glycine dehydrogenase) subunit 1: FACI_IFERC01G1467; glycine cleavage system P protein (glycine dehydrogenase) subunit 2: FACI_IFERC01G1468.
Step 2: [Protein]-S8-aminomethyldihydrolipoyllysine + Tetrahydrofolate <=> Dihydrolipoylprotein + 5,10-Methylenetetrahydrofolate + Ammonia (R04125, EC 2.1.2.10). Catalysed by glycine cleavage system T protein (aminomethyltransferase): FACI_IFERC01G0946.
Step 3: Dihydrolipoylprotein => Lipoylprotein. Dihydrolipoylprotein + NAD+ <=> Lipoylprotein + NADH + H+ (R03815, EC 1.8.1.4). Catalysed by dihydrolipoyl dehydrogenase: FACI_IFERC01G0869, FACI_IFERC01G1839.
Step 4: From the substrate of step 2: Glycine + Tetrahydrofolate => Ammonia + 5,10-Methylenetetrahydrofolate. Glycine + Tetrahydrofolate + NAD+ <=> 5,10-Methylenetetrahydrofolate + Ammonia + CO2 + NADH + H+ (R01221, EC 1.4.1.27). Catalysed by glycine cleavage system P protein (glycine dehydrogenase) subunit 1: FACI_IFERC01G1467; glycine cleavage system P protein (glycine dehydrogenase) subunit 2: FACI_IFERC01G1468; dihydrolipoyl dehydrogenase: FACI_IFERC01G0869, FACI_IFERC01G1839; glycine cleavage system T protein (aminomethyltransferase): FACI_IFERC01G0946; glycine cleavage system H protein: FACI_IFERC01G1086.

Serine biosynthesis, glycerate-3P => serine (module M00020, partly present)
Step 1: 3-Phospho-D-glycerate <=> 3-Phosphonooxypyruvate. 3-Phospho-D-glycerate + NAD+ <=> 3-Phosphonooxypyruvate + NADH + H+ (R01513, EC 1.1.1.95). Catalysed by D-3-phosphoglycerate dehydrogenase / 2-oxoglutarate reductase: FACI_IFERC01G1091.
Step 2: 3-Phosphonooxypyruvate <=> O-Phospho-L-serine. Reaction R04173. No gene is listed for this step.
Step 3: O-Phospho-L-serine => L-Serine. O-Phospho-L-serine + H2O <=> L-Serine + Orthophosphate (R00582, EC 3.1.3.3). Catalysed by phosphoserine phosphatase: FACI_IFERC01G0219, FACI_IFERC01G0640.

Further reactions
  Glycine <=> L-Serine. 5,10-Methylenetetrahydrofolate + Glycine + H2O <=> Tetrahydrofolate + L-Serine (R00945, EC 2.1.2.1). Catalysed by glycine hydroxymethyltransferase: FACI_IFERC01G0823, FACI_IFERC01G1667.
  L-Serine => Pyruvate. L-Serine <=> Pyruvate + Ammonia (R00220, EC 4.3.1.19). Catalysed by threonine dehydratase: FACI_IFERC01G0668.
  Betaine aldehyde => Betaine. Betaine aldehyde + NAD+ + H2O <=> Betaine + NADH + 2 H+ (R02565, EC 1.2.1.8). Catalysed by betaine-aldehyde dehydrogenase: FACI_IFERC01G0159.
  Betaine aldehyde => Betaine. Betaine aldehyde + NADP+ + H2O <=> Betaine + NADPH + 2 H+ (R02566, EC 1.2.1.8). Catalysed by betaine-aldehyde dehydrogenase: FACI_IFERC01G0159.
  L-Threonine => 2-Oxobutanoate. L-Threonine <=> 2-Oxobutanoate + Ammonia (R00996, EC 4.3.1.19). Catalysed by threonine dehydratase: FACI_IFERC01G0668.
  L-Serine => L-Tryptophan. L-Serine + Indoleglycerol phosphate <=> L-Tryptophan + D-Glyceraldehyde 3-phosphate + H2O (R02722, EC 4.2.1.20). Catalysed by tryptophan synthase alpha chain: FACI_IFERC01G1080; tryptophan synthase beta chain: FACI_IFERC01G1081.
  D-Glycerate => 2-Phospho-D-glycerate. D-Glycerate + ATP <=> 2-Phospho-D-glycerate + ADP (R08572, EC 2.7.1.165). Catalysed by glycerate 2-kinase: FACI_IFERC01G1867.
  2-Phospho-D-glycerate <=> 3-Phospho-D-glycerate (R01518, EC 5.4.2.11, 5.4.2.12). Catalysed by 2,3-bisphosphoglycerate-dependent phosphoglycerate mutase: FACI_IFERC01G0252, FACI_IFERC01G0427, FACI_IFERC01G1446; 2,3-bisphosphoglycerate-independent phosphoglycerate mutase: FACI_IFERC01G1458.

Modules complete in this genome
  Threonine biosynthesis, aspartate => homoserine => threonine (M00018)
  Glycine cleavage system (M00621)
